# KEGG_COILED-COIL_DOMAIN-CONTAINING_PROTEIN_12

Organism: Populus trichocarpa
Source: PlantGSEA

coiled-coil domain-containing protein 12

Genes (1):
- Potri.004G067300
